A KEGG organism pathway
Organism: Diaphorina citri (Asian citrus psyllid) (Eukaryotes > Animals > Insects > other Insecta)
The steps and any description are KEGG's general ones. This genome's genes are matched to them by orthology.

Reactions
- Succinate + Quinone => Fumarate + Hydroquinone. Quinone + Succinate <=> Hydroquinone + Fumarate (R02164, EC 1.3.5.1). Catalysed by succinate dehydrogenase (ubiquinone) flavoprotein subunit: SdhA (103524445); succinate dehydrogenase (ubiquinone) iron-sulfur subunit: SdhB (103507414); succinate dehydrogenase (ubiquinone) cytochrome b560 subunit: 103507210, 103507211; succinate dehydrogenase iron-sulfur subunit: 113471643.
- Ubiquinone + NADH + H+ => Ubiquinol + NAD+. Ubiquinone + NADH + H+ + 4 H+ <=> Ubiquinol + NAD+ + 4 H+ (R11945, EC 7.1.1.2). Catalysed by NADH-quinone oxidoreductase subunit F: 103517927; NADH-quinone oxidoreductase subunit L: 108253518; NADH-ubiquinone oxidoreductase chain 1: 113467916, ND1 (27914382); NADH-ubiquinone oxidoreductase chain 2: ND2 (27914400); NADH-ubiquinone oxidoreductase chain 3: ND3 (27914407); NADH-ubiquinone oxidoreductase chain 4: 113467914, ND4 (27914379); NADH-ubiquinone oxidoreductase chain 4L: ND4L (27914393); NADH-ubiquinone oxidoreductase chain 5: 108253984, 108254437, ND5 (27914378); NADH-ubiquinone oxidoreductase chain 6: ND6 (27914381); NADH dehydrogenase (ubiquinone) Fe-S protein 1: 103507325; NADH dehydrogenase (ubiquinone) Fe-S protein 2: ND-49 (103524257); NADH dehydrogenase (ubiquinone) Fe-S protein 3: ND-30 (103513123), 103524087; NADH dehydrogenase (ubiquinone) Fe-S protein 7: 103511148; NADH dehydrogenase (ubiquinone) Fe-S protein 8: ND-23 (103508771); NADH dehydrogenase (ubiquinone) flavoprotein 2: 103522054.
- Ubiquinone + Succinate <=> Ubiquinol + Fumarate (R13223, EC 1.3.5.1). Catalysed by succinate dehydrogenase (ubiquinone) flavoprotein subunit: SdhA; succinate dehydrogenase (ubiquinone) iron-sulfur subunit: SdhB.

Other genes on the map
- ND-18 (103507028): LOW QUALITY PROTEIN: NADH dehydrogenase [ubiquinone] iron-sulfur protein 4, mitochondrial [K03937]
- 103512374: uncharacterized protein LOC103512374 [K03938]
- 103512376: uncharacterized protein LOC103512376 [K03938]
- 103508085: NADH dehydrogenase [ubiquinone] iron-sulfur protein 6, mitochondrial-like [K03939]
- 103508086: NADH dehydrogenase [ubiquinone] iron-sulfur protein 6, mitochondrial-like [K03939]
- 103513427: NADH dehydrogenase [ubiquinone] iron-sulfur protein 6, mitochondrial-like [K03939]
- 103518365: NADH dehydrogenase [ubiquinone] 1 alpha subcomplex subunit 2-like [K03946]
- 103518366: NADH dehydrogenase [ubiquinone] 1 alpha subcomplex subunit 2-like [K03946]
- 103517263: NADH dehydrogenase [ubiquinone] 1 alpha subcomplex subunit 5 [K03949]
- 108253870: NADH dehydrogenase [ubiquinone] 1 alpha subcomplex subunit 5-like [K03949]
- ND-B14 (103506742): NADH dehydrogenase [ubiquinone] 1 alpha subcomplex subunit 6 [K03950]
- 103510596: NADH dehydrogenase [ubiquinone] 1 alpha subcomplex subunit 7-like [K03951]
- 103511409: NADH dehydrogenase [ubiquinone] 1 alpha subcomplex subunit 8-like [K03952]
- 103511411: NADH dehydrogenase [ubiquinone] 1 alpha subcomplex subunit 8 [K03952]
- 103523602: NADH dehydrogenase [ubiquinone] 1 alpha subcomplex subunit 9, mitochondrial-like isoform X1 [K03953]
- ND-42 (103517007): NADH dehydrogenase [ubiquinone] 1 alpha subcomplex subunit 10, mitochondrial [K03954]
- 103507147: acyl carrier protein, mitochondrial-like [K03955]
- ND-ACP (103524065): acyl carrier protein, mitochondrial [K03955]
- 103515255: probable NADH dehydrogenase [ubiquinone] 1 alpha subcomplex subunit 12 [K11352]
- 103515266: probable NADH dehydrogenase [ubiquinone] 1 alpha subcomplex subunit 12 [K11352]
- 103524313: probable NADH dehydrogenase [ubiquinone] 1 alpha subcomplex subunit 12 [K11352]
- ND-B16.6 (103513178): NADH dehydrogenase [ubiquinone] 1 alpha subcomplex subunit 13 [K11353]
- ND-B12 (103517352): NADH dehydrogenase [ubiquinone] 1 beta subcomplex subunit 3 [K03959]
- ND-B15 (103514037): uncharacterized protein LOC103514037 [K03960]
- ND-SGDH (103508853): NADH dehydrogenase [ubiquinone] 1 beta subcomplex subunit 5, mitochondrial [K03961]
- ND-B17 (103515307): uncharacterized protein LOC103515307 [K03962]
- ND-B18 (113466334): NADH dehydrogenase [ubiquinone] 1 beta subcomplex subunit 7 [K03963]
- 103518075: NADH dehydrogenase [ubiquinone] 1 beta subcomplex subunit 8, mitochondrial-like [K03964]
- 103524081: NADH dehydrogenase [ubiquinone] 1 beta subcomplex subunit 8, mitochondrial-like [K03964]
- 103517602: NADH dehydrogenase [ubiquinone] 1 beta subcomplex subunit 9-like [K03965]
- 108253180: NADH dehydrogenase [ubiquinone] 1 beta subcomplex subunit 10-like [K03966]
- 103514800: NADH dehydrogenase [ubiquinone] 1 beta subcomplex subunit 11, mitochondrial-like [K11351]
- 103514806: NADH dehydrogenase [ubiquinone] 1 beta subcomplex subunit 11, mitochondrial-like [K11351]
- 103505378: cytochrome b-c1 complex subunit Rieske, mitochondrial-like [K00411; EC 7.1.1.8]
- 108252529: LOW QUALITY PROTEIN: uncharacterized protein LOC108252529 [K00412]
- CYTB (27914395): cytochrome b [K00412]
- Cyt-c1 (103514702): cytochrome c1, heme protein, mitochondrial [K00413]
- UQCR-C2 (103510564): cytochrome b-c1 complex subunit 2, mitochondrial [K00415]
- 103514943: cytochrome b-c1 complex subunit 6, mitochondrial-like [K00416]
- 103521457: cytochrome b-c1 complex subunit 7-like [K00417]
- 103521458: cytochrome b-c1 complex subunit 7-like isoform X2 [K00417]
- 103523138: cytochrome b-c1 complex subunit 8-like [K00418]
- 113471205: cytochrome b-c1 complex subunit 8-like [K00418]
- ox (103506148): cytochrome b-c1 complex subunit 9 [K00419]
- Cox10 (103506819): protoheme IX farnesyltransferase, mitochondrial isoform X1 [K02257; EC 2.5.1.141]
- 108252537: LOW QUALITY PROTEIN: uncharacterized protein LOC108252537 [K02262]
- 108253983: uncharacterized protein LOC108253983 [K02262]
- 108254440: LOW QUALITY PROTEIN: uncharacterized protein LOC108254440 [K02262]
- 108254441: LOW QUALITY PROTEIN: uncharacterized protein LOC108254441 [K02262]
- 113466533: LOW QUALITY PROTEIN: uncharacterized protein LOC113466533 [K02262]
- 113467913: LOW QUALITY PROTEIN: uncharacterized protein LOC113467913 [K02262]
- COX3 (27914389): cytochrome c oxidase subunit III [K02262]
- COX1 (27914403): cytochrome c oxidase subunit I [K02256; EC 7.1.1.9]
- 108252528: LOW QUALITY PROTEIN: uncharacterized protein LOC108252528 [K02261]
- COX2 (27914404): cytochrome c oxidase subunit II [K02261]
- 103505632: cytochrome c oxidase subunit 4 isoform 1, mitochondrial-like [K02263]
- 103505633: cytochrome c oxidase subunit 4 isoform 1, mitochondrial-like isoform X2 [K02263]
- 103509664: cytochrome c oxidase subunit 4 isoform 2, mitochondrial [K02263]
- 103506449: cytochrome c oxidase subunit 5A, mitochondrial-like [K02264]
- COX5A (103510081): cytochrome c oxidase subunit 5A, mitochondrial [K02264]
- 103516448: cytochrome c oxidase subunit 5B, mitochondrial-like isoform X2 [K02265]
- 103509941: cytochrome c oxidase subunit 6A1, mitochondrial-like isoform X1 [K02266]
- 103509942: cytochrome c oxidase subunit 6A1, mitochondrial isoform X1 [K02266]
- 103518640: cytochrome c oxidase subunit 6A1, mitochondrial-like [K02266]
- 103518641: cytochrome c oxidase subunit 6A1, mitochondrial-like [K02266]
- 103524337: uncharacterized protein LOC103524337 [K02266]
- COX6B (103513747): cytochrome c oxidase subunit 6B [K02267]
- cype (103516517): cytochrome c oxidase subunit 6C [K02268]
- 103514723: cytochrome c oxidase subunit 7C, mitochondrial [K02272]
- COX8 (108252800): uncharacterized protein LOC108252800 [K02273]
- Cox11 (103519892): cytochrome c oxidase assembly protein COX11, mitochondrial [K02258]
- 103513648: cytochrome c oxidase assembly protein COX15 homolog [K02259; EC 1.17.99.9]
- Cox17 (103516234): cytochrome c oxidase copper chaperone [K02260]
- 103507048: cytochrome c [K08738]
- 103511180: cytochrome c-like [K08738]
- 103521826: cytochrome c-like [K08738]
- 108253615: ATP synthase subunit alpha, mitochondrial-like [K02132]
- 103506594: ATP synthase subunit beta, mitochondrial-like [K02133; EC 7.1.2.2]
- 103512041: ATP synthase subunit beta, mitochondrial-like [K02133; EC 7.1.2.2]
- 103510009: ATP synthase subunit gamma, mitochondrial isoform X2 [K02136]
- ATPsyndelta (103511460): ATP synthase subunit delta, mitochondrial isoform X1 [K02134]
- 103506238: protein stunted-like isoform X1 [K02135]
- ATPsynO (103507387): ATP synthase subunit O, mitochondrial [K02137]
- 103520828: ATP synthase subunit O, mitochondrial-like [K02137]
- ATP6 (27914388): ATP synthase F0 subunit 6 [K02126]
- ATPsynB (103517018): ATP synthase subunit b, mitochondrial [K02127]
- ATPsynC (103521263): ATP synthase lipid-binding protein, mitochondrial [K02128]
- 103521272: ATP synthase lipid-binding protein, mitochondrial-like isoform X2 [K02128]
- 103510015: ATP synthase subunit d, mitochondrial-like [K02138]
- 103521795: ATP synthase subunit e, mitochondrial-like [K02129]
- 108253990: ATP synthase subunit e, mitochondrial-like [K02129]
- ATPsynF (103511755): putative ATP synthase subunit f, mitochondrial [K02130]
- 103517650: ATP synthase subunit g, mitochondrial [K02140]
- 103507338: ATP synthase-coupling factor 6, mitochondrial-like [K02131]
- 103507341: ATP synthase-coupling factor 6, mitochondrial-like [K02131]
- 103507511: V-type proton ATPase catalytic subunit A [K02145; EC 7.1.2.2]
- Vha55 (103514746): V-type proton ATPase subunit B isoform X1 [K02147]
- 103517467: V-type proton ATPase subunit C [K02148]
- Vha36-1 (103507362): V-type proton ATPase subunit D [K02149]
- 103519629: V-type proton ATPase subunit D 1-like [K02149]
- 103515083: V-type proton ATPase subunit E-like [K02150]
- 103521624: V-type proton ATPase subunit E 1-like [K02150]
- 103523463: V-type proton ATPase subunit E-like [K02150]
- 103523464: V-type proton ATPase subunit E-like [K02150]
- 103509706: V-type proton ATPase subunit F-like [K02151]
- Vha14-1 (103510477): V-type proton ATPase subunit F isoform X1 [K02151]
- 103523452: V-type proton ATPase subunit F-like [K02151]
- 103505502: V-type proton ATPase subunit G-like [K02152]
- Vha13 (103515954): V-type proton ATPase subunit G [K02152]
- VhaSFD (103504881): V-type proton ATPase subunit H [K02144]
- 103509452: V-type proton ATPase 116 kDa subunit a-like [K02154]
- 103512999: V-type proton ATPase 116 kDa subunit a [K02154]
- 103513148: V-type proton ATPase 116 kDa subunit a-like [K02154]
- 113467546: uncharacterized protein LOC113467546 [K02154]
- 103511037: V-type proton ATPase 16 kDa proteolipid subunit-like [K02155]
- 103519484: V-type proton ATPase 16 kDa proteolipid subunit [K02155]
- 103519485: V-type proton ATPase 16 kDa proteolipid subunit-like [K02155]
- VhaPPA1-1 (103510957): V-type proton ATPase 21 kDa proteolipid subunit [K03661]
- 103507365: V-type proton ATPase subunit e 2-like [K02153]
- 103520857: V-type proton ATPase subunit e 2-like isoform X1 [K02153]
- 103522928: uncharacterized protein LOC103522928 [K03662]
- Nurf-38 (103505878): inorganic pyrophosphatase [K11726; EC 3.6.1.1]
- 103519441: uncharacterized protein LOC103519441

The pathway described above: Oxidative phosphorylation - Diaphorina citri (Asian citrus psyllid)
KEGG pathway dci00190
Class: Metabolism > Energy metabolism

Modules complete in this genome
- NADH:ubiquinone oxidoreductase, mitochondria (M00142)
- Cytochrome bc1 complex respiratory unit (M00151)
